1-deoxy-D-xylulose 5-phosphate biosynthesis in Prauserella isguenensis

Class: Metabolic intermediate biosynthesis. Proteins placed by automatic annotation (unreviewed entries).

Sub-pathway: 1-deoxy-D-xylulose 5-phosphate from D-glyceraldehyde 3-phosphate and pyruvate
Step 1 of 1: 1-deoxy-D-xylulose-5-phosphate synthase (EC 2.2.1.7). Genes: dxs (FHS23_002222, A0A839S364)
  D-glyceraldehyde 3-phosphate + pyruvate + H(+) = 1-deoxy-D-xylulose 5-phosphate + CO2 [RHEA:12605]
